Regulon: Zpz_sc02513.1.g00050.1.sm.mk targets
Species: Zoysia pacifica
Database: PlantRegMap
Method: promoter motif matches that lie in conserved elements or pass the FunTFBS conservation filter

Targets with a functional binding site (FunTFBS) (63):
Zpz_sc00638.1.g00210.1.am.mkhc, Zpz_sc00232.1.g00560.1.am.mk, Zpz_sc00363.1.g00230.1.sm.mk, Zpz_sc01014.1.g00030.1.am.mk, Zpz_sc00564.1.g00380.1.am.mk, Zpz_sc00483.1.g00140.1.sm.mk, Zpz_sc00090.1.g00200.1.am.mk, Zpz_sc00695.1.g00190.1.am.mk, Zpz_sc00014.1.g00190.1.am.mk, Zpz_sc00971.1.g00020.1.am.mk, Zpz_sc00019.1.g00280.1.am.mk, Zpz_sc02983.1.g00060.1.am.mk, Zpz_sc01027.1.g00250.1.am.mk, Zpz_sc00121.1.g00320.1.am.mk, Zpz_sc03222.1.g00010.1.am.mk, Zpz_sc01689.1.g00060.1.es.mkhc, Zpz_sc03298.1.g00070.1.am.mk, Zpz_sc00292.1.g00080.1.am.mkhc, Zpz_sc01723.1.g00110.1.am.mkhc, Zpz_sc00090.1.g00420.1.am.mk, Zpz_sc01866.1.g00030.1.am.mk, Zpz_sc04379.1.g00020.1.am.mk, Zpz_sc01707.1.g00130.1.am.mk, Zpz_sc02493.1.g00120.1.sm.mkhc, Zpz_sc01310.1.g00010.1.sm.mkhc,
Zpz_sc00252.1.g00080.1.sm.mkhc, Zpz_sc00239.1.g00280.1.am.mk, Zpz_sc01515.1.g00040.1.am.mk, Zpz_sc00121.1.g00640.1.sm.mkhc, Zpz_sc00243.1.g00210.1.sm.mk, Zpz_sc00020.1.g00280.1.sm.mkhc, Zpz_sc00161.1.g00120.1.am.mk, Zpz_sc00614.1.g00170.1.sm.mkhc, Zpz_sc00164.1.g00400.1.am.mk, Zpz_sc03399.1.g00090.1.am.mk, Zpz_sc00587.1.g00010.1.sm.mk, Zpz_sc00090.1.g00190.1.am.mk, Zpz_sc00932.1.g00130.1.am.mk, Zpz_sc03104.1.g00050.1.am.mk, Zpz_sc00164.1.g00390.1.am.mk, Zpz_sc01723.1.g00100.1.sm.mk, Zpz_sc01699.1.g00060.1.sm.mk, Zpz_sc01121.1.g00210.1.am.mk, Zpz_sc00017.1.g00250.1.sm.mkhc, Zpz_sc00239.1.g00290.1.am.mk, Zpz_sc00027.1.g00200.1.am.mk, Zpz_sc00074.1.g00400.1.sm.mkhc, Zpz_sc03147.1.g00040.1.am.mk, Zpz_sc01202.1.g00130.1.sm.mkhc, Zpz_sc00635.1.g00260.1.am.mk,
Zpz_sc00311.1.g00090.1.am.mk, Zpz_sc00356.1.g00250.1.am.mk, Zpz_sc00966.1.g00060.1.sm.mkhc, Zpz_sc00932.1.g00120.1.am.mkhc, Zpz_sc01866.1.g00020.1.sm.mkhc, Zpz_sc00161.1.g00130.1.am.mk, Zpz_sc00408.1.g00090.1.am.mk, Zpz_sc00944.1.g00140.1.am.mkhc, Zpz_sc00387.1.g00190.1.am.mk, Zpz_sc00020.1.g00290.1.am.mk, Zpz_sc03074.1.g00090.1.sm.mkhc, Zpz_sc01305.1.g00190.1.sm.mk, Zpz_sc01430.1.g00100.1.sm.mkhc

Targets with a motif in a conserved element (269):
Zpz_sc00109.1.g00410.1.am.mk, Zpz_sc01306.1.g00080.1.sm.mkhc, Zpz_sc00668.1.g00010.1.sm.mkhc, Zpz_sc00188.1.g00190.1.sm.mk, Zpz_sc00804.1.g00280.1.am.mk, Zpz_sc00584.1.g00130.1.sm.mkhc, Zpz_sc01518.1.g00050.1.sm.mkhc, Zpz_sc00259.1.g00250.1.sm.mkhc, Zpz_sc00206.1.g00130.1.am.mk, Zpz_sc01257.1.g00080.1.sm.mkhc, Zpz_sc00316.1.g00240.1.am.mkhc, Zpz_sc04481.1.g00030.1.am.mk, Zpz_sc03373.1.g00050.1.sm.mkhc, Zpz_sc04982.1.g00010.1.am.mk, Zpz_sc00661.1.g00390.1.sm.mkhc, Zpz_sc00468.1.g00230.1.am.mk, Zpz_sc00661.1.g00190.1.sm.mkhc, Zpz_sc02446.1.g00100.1.sm.mk, Zpz_sc01049.1.g00100.1.am.mk, Zpz_sc00386.1.g00010.1.am.mk, Zpz_sc00113.1.g00270.1.am.mk, Zpz_sc00194.1.g00400.1.sm.mk, Zpz_sc00532.1.g00260.1.sm.mk, Zpz_sc02060.1.g00100.1.sm.mk, Zpz_sc00039.1.g00070.1.sm.mkhc,
Zpz_sc00001.1.g01720.1.am.mk, Zpz_sc00509.1.g00300.1.sm.mkhc, Zpz_sc02239.1.g00060.1.am.mkhc, Zpz_sc00950.1.g00160.1.am.mk, Zpz_sc01373.1.g00020.1.sm.mkhc, Zpz_sc00121.1.g00400.1.sm.mkhc, Zpz_sc00358.1.g00250.1.sm.mkhc, Zpz_sc01177.1.g00020.1.am.mk, Zpz_sc00530.1.g00150.1.sm.mkhc, Zpz_sc00115.1.g00060.1.am.mkhc, Zpz_sc00242.1.g00210.1.sm.mk, Zpz_sc00047.1.g00330.1.am.mk, Zpz_sc02651.1.g00040.1.sm.mkhc, Zpz_sc03585.1.g00050.1.sm.mk, Zpz_sc00535.1.g00350.1.sm.mk, Zpz_sc00365.1.g00180.1.sm.mkhc, Zpz_sc01959.1.g00020.1.am.mk, Zpz_sc00301.1.g00210.1.am.mk, Zpz_sc01174.1.g00020.1.am.mk, Zpz_sc01717.1.g00080.1.sm.mkhc, Zpz_sc00946.1.g00020.1.am.mk, Zpz_sc01516.1.g00010.1.sm.mk, Zpz_sc00109.1.g00330.1.sm.mk, Zpz_sc03371.1.g00050.1.sm.mkhc, Zpz_sc00286.1.g00510.1.sm.mkhc,
Zpz_sc00088.1.g00180.1.sm.mkhc, Zpz_sc01055.1.g00090.1.sm.mkhc, Zpz_sc00532.1.g00150.1.sm.mkhc, Zpz_sc00439.1.g00120.1.sm.mkhc, Zpz_sc03583.1.g00060.1.am.mk, Zpz_sc00699.1.g00030.1.am.mkhc, Zpz_sc02625.1.g00060.1.am.mk, Zpz_sc03427.1.g00030.1.am.mk, Zpz_sc00003.1.g01590.1.am.mkhc, Zpz_sc03703.1.g00050.1.sm.mkhc, Zpz_sc01305.1.g00150.1.am.mk, Zpz_sc02268.1.g00030.1.sm.mkhc, Zpz_sc02913.1.g00020.1.am.mk, Zpz_sc00510.1.g00090.1.am.mkhc, Zpz_sc00011.1.g00200.1.am.mk, Zpz_sc02780.1.g00030.1.am.mk, Zpz_sc00633.1.g00230.1.sm.mk, Zpz_sc00580.1.g00030.1.sm.mkhc, Zpz_sc00857.1.g00050.1.sm.mkhc, Zpz_sc01709.1.g00030.1.am.mk, Zpz_sc00522.1.g00210.1.sm.mkhc, Zpz_sc01042.1.g00110.1.sm.mk, Zpz_sc00328.1.g00150.1.am.mk, Zpz_sc02864.1.g00080.1.am.mkhc, Zpz_sc00738.1.g00090.1.sm.mkhc,
Zpz_sc02872.1.g00030.1.sm.mk, Zpz_sc00134.1.g00510.1.sm.mk, Zpz_sc02758.1.g00040.1.sm.mkhc, Zpz_sc01087.1.g00070.1.es.mkhc, Zpz_sc01023.1.g00130.1.am.mk, Zpz_sc00804.1.g00120.1.sm.mk, Zpz_sc00090.1.g00080.1.am.mk, Zpz_sc00817.1.g00130.1.sm.mkhc, Zpz_sc00108.1.g00350.1.am.mk, Zpz_sc00328.1.g00140.1.sm.mk, Zpz_sc00362.1.g00070.1.sm.mk, Zpz_sc02612.1.g00030.1.sm.mk, Zpz_sc00068.1.g00350.1.am.mkhc, Zpz_sc00300.1.g00260.1.am.mk, Zpz_sc00236.1.g00370.1.am.mk, Zpz_sc01192.1.g00040.1.am.mk, Zpz_sc00031.1.g00810.1.sm.mkhc, Zpz_sc00032.1.g00410.1.am.mk, Zpz_sc03399.1.g00050.1.sm.mkhc, Zpz_sc00245.1.g00220.1.am.mk, Zpz_sc02836.1.g00030.1.sm.mkhc, Zpz_sc03576.1.g00020.1.sm.mkhc, Zpz_sc02057.1.g00020.1.sm.mkhc, Zpz_sc04961.1.g00010.1.am.mk, Zpz_sc00134.1.g00520.1.sm.mkhc,
Zpz_sc00807.1.g00030.1.am.mk, Zpz_sc02285.1.g00140.1.sm.mkhc, Zpz_sc00724.1.g00030.1.am.mk, Zpz_sc00142.1.g00290.1.am.mk, Zpz_sc00227.1.g00270.1.am.mk, Zpz_sc02446.1.g00090.1.am.mk, Zpz_sc00562.1.g00060.1.sm.mkhc, Zpz_sc00721.1.g00170.1.am.mk, Zpz_sc00337.1.g00120.1.sm.mkhc, Zpz_sc02720.1.g00080.1.am.mk, Zpz_sc00169.1.g00140.1.am.mk, Zpz_sc05064.1.g00040.1.sm.mkhc, Zpz_sc00393.1.g00310.1.am.mk, Zpz_sc00166.1.g00220.1.sm.mkhc, Zpz_sc04145.1.g00050.1.am.mk, Zpz_sc00923.1.g00210.1.sm.mkhc, Zpz_sc01944.1.g00070.1.sm.mk, Zpz_sc00210.1.g00350.1.sm.mk, Zpz_sc00511.1.g00190.1.am.mk, Zpz_sc00267.1.g00200.1.am.mk, Zpz_sc00807.1.g00170.1.am.mk, Zpz_sc01610.1.g00110.1.sm.mk, Zpz_sc00453.1.g00280.1.sm.mk, Zpz_sc00724.1.g00020.1.sm.mk, Zpz_sc01230.1.g00200.1.sm.mk,
Zpz_sc01916.1.g00110.1.sm.mk, Zpz_sc00027.1.g00530.1.sm.mkhc, Zpz_sc00088.1.g00830.1.sm.mk, Zpz_sc01235.1.g00110.1.sm.mkhc, Zpz_sc02761.1.g00010.1.am.mk, Zpz_sc01115.1.g00190.1.sm.mkhc, Zpz_sc02625.1.g00050.1.sm.mkhc, Zpz_sc04110.1.g00030.1.am.mkhc, Zpz_sc00747.1.g00100.1.sm.mk, Zpz_sc01060.1.g00030.1.sm.mkhc, Zpz_sc00365.1.g00160.1.sm.mkhc, Zpz_sc01435.1.g00120.1.am.mkhc, Zpz_sc00461.1.g00250.1.am.mkhc, Zpz_sc00807.1.g00160.1.sm.mkhc, Zpz_sc02620.1.g00020.1.sm.mkhc, Zpz_sc00382.1.g00430.1.am.mk, Zpz_sc02839.1.g00080.1.sm.mkhc, Zpz_sc00105.1.g00320.1.am.mk, Zpz_sc02657.1.g00080.1.sm.mk, Zpz_sc01916.1.g00100.1.sm.mkhc, Zpz_sc00472.1.g00110.1.am.mk, Zpz_sc00113.1.g00260.1.am.mk, Zpz_sc02109.1.g00020.1.sm.mkhc, Zpz_sc00083.1.g00190.1.am.mk, Zpz_sc00782.1.g00220.1.am.mk,
Zpz_sc01659.1.g00070.1.am.mk, Zpz_sc01740.1.g00110.1.sm.mk, Zpz_sc00206.1.g00090.1.sm.mk, Zpz_sc03708.1.g00020.1.am.mk, Zpz_sc00349.1.g00280.1.sm.mkhc, Zpz_sc00031.1.g00830.1.am.mk, Zpz_sc04905.1.g00040.1.sm.mkhc, Zpz_sc02446.1.g00040.1.am.mk, Zpz_sc00259.1.g00300.1.sm.mk, Zpz_sc03344.1.g00040.1.sm.mk, Zpz_sc03957.1.g00010.1.es.mkhc, Zpz_sc02131.1.g00040.1.am.mk, Zpz_sc00764.1.g00130.1.am.mk, Zpz_sc00779.1.g00100.1.sm.mkhc, Zpz_sc02465.1.g00140.1.sm.mk, Zpz_sc00275.1.g00290.1.sm.mk, Zpz_sc00653.1.g00070.1.sm.mkhc, Zpz_sc02025.1.g00050.1.am.mkhc, Zpz_sc02842.1.g00080.1.es.mkhc, Zpz_sc02195.1.g00100.1.am.mk, Zpz_sc01269.1.g00040.1.sm.mk, Zpz_sc00132.1.g00200.1.am.mk, Zpz_sc00071.1.g00180.1.am.mk, Zpz_sc00861.1.g00070.1.sm.mkhc, Zpz_sc00220.1.g00090.1.am.mk,
Zpz_sc04016.1.g00050.1.sm.mkhc, Zpz_sc01736.1.g00100.1.am.mk, Zpz_sc00740.1.g00010.1.am.mk, Zpz_sc02872.1.g00020.1.am.mkhc, Zpz_sc00930.1.g00100.1.sm.mkhc, Zpz_sc03892.1.g00050.1.am.mk, Zpz_sc01269.1.g00050.1.am.mk, Zpz_sc01082.1.g00100.1.am.mk, Zpz_sc01988.1.g00110.1.am.mk, Zpz_sc01307.1.g00190.1.am.mk, Zpz_sc03576.1.g00030.1.sm.mkhc, Zpz_sc00227.1.g00410.1.am.mk, Zpz_sc00004.1.g01210.1.sm.mkhc, Zpz_sc03275.1.g00050.1.sm.mkhc, Zpz_sc00511.1.g00080.1.sm.mkhc, Zpz_sc00839.1.g00170.1.am.mk, Zpz_sc00168.1.g00330.1.sm.mk, Zpz_sc02904.1.g00030.1.sm.mk, Zpz_sc00292.1.g00060.1.sm.mkhc, Zpz_sc01051.1.g00040.1.sm.mk, Zpz_sc02021.1.g00050.1.sm.mkhc, Zpz_sc02114.1.g00160.1.sm.mk, Zpz_sc03981.1.g00060.1.sm.mk, Zpz_sc00764.1.g00140.1.am.mk, Zpz_sc00035.1.g00470.1.am.mk,
Zpz_sc04065.1.g00010.1.sm.mk, Zpz_sc01437.1.g00010.1.am.mk, Zpz_sc00607.1.g00130.1.am.mk, Zpz_sc03349.1.g00030.1.am.mkhc, Zpz_sc00382.1.g00210.1.sm.mk, Zpz_sc02887.1.g00060.1.am.mk, Zpz_sc00733.1.g00200.1.am.mk, Zpz_sc02319.1.g00030.1.sm.mk, Zpz_sc00175.1.g00460.1.am.mk, Zpz_sc00393.1.g00360.1.am.mk, Zpz_sc02498.1.g00130.1.am.mk, Zpz_sc04131.1.g00020.1.sm.mk, Zpz_sc02195.1.g00080.1.sm.mkhc, Zpz_sc00994.1.g00120.1.sm.mk, Zpz_sc01796.1.g00030.1.am.mk, Zpz_sc02159.1.g00050.1.sm.mkhc, Zpz_sc04317.1.g00030.1.am.mk, Zpz_sc04982.1.g00020.1.sm.mk, Zpz_sc00168.1.g00360.1.sm.mk, Zpz_sc03242.1.g00030.1.am.mk, Zpz_sc00119.1.g00120.1.am.mk, Zpz_sc03583.1.g00050.1.am.mk, Zpz_sc02548.1.g00100.1.sm.mk, Zpz_sc00580.1.g00050.1.am.mk, Zpz_sc00121.1.g00410.1.sm.mkhc,
Zpz_sc00527.1.g00180.1.sm.mkhc, Zpz_sc01368.1.g00040.1.sm.mk, Zpz_sc00986.1.g00150.1.sm.mk, Zpz_sc00374.1.g00120.1.am.mk, Zpz_sc03307.1.g00050.1.am.mk, Zpz_sc00569.1.g00350.1.am.mk, Zpz_sc02927.1.g00030.1.am.mk, Zpz_sc02242.1.g00180.1.sm.mk, Zpz_sc00026.1.g00080.1.sm.mkhc, Zpz_sc04515.1.g00020.1.am.mk, Zpz_sc01066.1.g00220.1.sm.mk, Zpz_sc01740.1.g00020.1.sm.mk, Zpz_sc00822.1.g00090.1.am.mk, Zpz_sc03601.1.g00030.1.am.mk, Zpz_sc03028.1.g00050.1.sm.mkhc, Zpz_sc00588.1.g00070.1.am.mkhc, Zpz_sc00148.1.g00100.1.sm.mkhc, Zpz_sc01457.1.g00110.1.am.mk, Zpz_sc00243.1.g00470.1.am.mk, Zpz_sc00462.1.g00140.1.sm.mk, Zpz_sc00097.1.g00290.1.sm.mkhc, Zpz_sc00718.1.g00020.1.am.mkhc, Zpz_sc00316.1.g00260.1.am.mk, Zpz_sc00682.1.g00010.1.am.mk, Zpz_sc01627.1.g00010.1.am.mk,
Zpz_sc03028.1.g00010.1.sm.mkhc, Zpz_sc00200.1.g00120.1.am.mk, Zpz_sc00794.1.g00170.1.sm.mkhc, Zpz_sc01221.1.g00200.1.sm.mk, Zpz_sc00793.1.g00030.1.am.mk, Zpz_sc01190.1.g00210.1.am.mk, Zpz_sc03130.1.g00100.1.sm.mkhc, Zpz_sc01657.1.g00110.1.sm.mkhc, Zpz_sc02788.1.g00060.1.am.mk, Zpz_sc04961.1.g00020.1.am.mk, Zpz_sc01023.1.g00140.1.am.mk, Zpz_sc00460.1.g00140.1.sm.mkhc, Zpz_sc02128.1.g00020.1.sm.mkhc, Zpz_sc04110.1.g00020.1.am.mk, Zpz_sc00140.1.g00140.1.sm.mkhc, Zpz_sc00764.1.g00270.1.sm.mk, Zpz_sc00109.1.g00420.1.am.mk, Zpz_sc00017.1.g00100.1.sm.mk, Zpz_sc00350.1.g00060.1.am.mk
